A KEGG organism pathway
Organism: Taeniopygia guttata (zebra finch) (Eukaryotes > Animals > Birds > Passeriformes)
Projected from a reference pathway through KEGG orthologs, so not all of it need apply to this organism.

[Genes]
- DAG1 (100228833): dystroglycan 1 [K06265]
- TFRC (100219280): transferrin receptor protein 1 isoform X1 [K06503]
- LAMP2 (100218047): lysosome-associated membrane glycoprotein 2 isoform X1 [K06528]
- LAMP1 (100219894): lysosome-associated membrane glycoprotein 1 [K06528]
- NRP2 (100231962): neuropilin-2 isoform X7 [K06819]
- MYH9 (100222467): myosin-9 [K10352]
- MYH10 (100227478): myosin-10 isoform X3 [K10352]
- MYH11 (100230210): myosin-11 [K10352]
- PCDH20 (100217653): protocadherin-20 [K16498]
- PCDH11X (100220200): protocadherin-11 X-linked isoform X3 [K16498]
- PCDH7 (100225655): protocadherin-7 isoform X1 [K16498]
- PCDH1 (100226382): protocadherin-1 isoform X1 [K16498]
- PCDH9 (100230085): protocadherin-9 isoform X1 [K16498]

Name of this pathway: Virion - Lassa virus and SFTS virus - Taeniopygia guttata (zebra finch)
KEGG pathway tgu03273
Class: Genetic Information Processing > Information processing in viruses
